Organism: Hordeum vulgare
Source: MapMan bin assignment (PLAZA 5.0)

Genes assigned to this bin (1):
- Horvu_MOREX_2H01G572800

MapMan bin: Phytohormone action > salicylic acid > conjugation and degradation > salicylic acid 3-hydroxylase (DLO)
Identifier: 11.8.3.4
Parent bin: Phytohormone action > salicylic acid > conjugation and degradation
